MapMan bin: External stimuli response > pathogen > pattern-triggered immunity (PTI) network > fungal elicitor response > chitin receptor protein kinase (CEBiP)
Species: Ananas comosus
Database: MapMan bin assignment (PLAZA 5.0)
Identifier: 26.9.1.2.2
Parent bin: External stimuli response > pathogen > pattern-triggered immunity (PTI) network > fungal elicitor response

Genes assigned to this bin (2):
- Aco013045
- LOC109707602 (chitin elicitor-binding protein-like)
